# Tryptophan metabolism - Mycobacterium kubicae
KEGG pathway mku00380
Organism: Mycobacterium kubicae (Prokaryotes > Bacteria > Actinomycetota > Mycobacterium)
Projected from a reference pathway through KEGG orthologs, so not all of it need apply to this organism.
Class: Metabolism > Amino acid metabolism

Reactions
3-Hydroxyanthranilate => Cinnavalininate. 2 3-Hydroxyanthranilate + 4 Oxygen <=> Cinnavalininate + 2 Superoxide + 2 Hydrogen peroxide + 2 H+ (R02670, EC 1.11.1.21, 1.11.1.6). Catalysed by catalase: I2456_00790, I2456_01360, I2456_26550; catalase-peroxidase: katG (I2456_14180).
Indolepyruvate => Indole-3-acetaldehyde. Indolepyruvate <=> Indole-3-acetaldehyde + CO2 (R01974, EC 4.1.1.74). Catalysed by indolepyruvate decarboxylase: I2456_01155.
Indole-3-acetaldehyde => Indole-3-acetate. Indole-3-acetaldehyde + NAD+ + H2O <=> Indole-3-acetate + NADH + H+ (R02678, EC 1.2.1.3). Catalysed by aldehyde dehydrogenase (NAD+): I2456_02065, I2456_02725, I2456_11680, I2456_18660, I2456_20000, I2456_20335, I2456_22450, I2456_25105.
(Indol-3-yl)acetamide => Indole-3-acetate. (Indol-3-yl)acetamide + H2O <=> Indole-3-acetate + Ammonia (R03096, EC 3.5.1.4). Catalysed by amidase: I2456_09165, I2456_16335, I2456_17200, I2456_19690.
3-Indoleacetonitrile => Indole-3-acetate. 3-Indoleacetonitrile + 2 H2O <=> Indole-3-acetate + Ammonia (R03093, EC 3.5.5.1). Catalysed by nitrilase: I2456_06745.
3-Hydroxykynurenamine => 4,8-Dihydroxyquinoline. 3-Hydroxykynurenamine + Oxygen <=> 4,8-Dihydroxyquinoline + Ammonia + Hydrogen peroxide (R04907, EC 1.4.3.4). Catalysed by monoamine oxidase: I2456_07380, I2456_20455.
2-Oxoadipate => Glutaryl-CoA. 2-Oxoadipate + CoA + NAD+ <=> Glutaryl-CoA + CO2 + NADH + H+ (R01933, EC 1.2.1.-). Catalysed by dihydrolipoyl dehydrogenase: lpdA (I2456_04070).
Glutaryl-CoA => Crotonoyl-CoA. Glutaryl-CoA + Electron-transferring flavoprotein <=> Crotonoyl-CoA + Reduced electron-transferring flavoprotein + CO2 (R02488, EC 1.3.8.6). Catalysed by glutaryl-CoA dehydrogenase: I2456_03625.
Crotonoyl-CoA => (S)-3-Hydroxybutanoyl-CoA. (S)-3-Hydroxybutanoyl-CoA <=> Crotonoyl-CoA + H2O (R03026, EC 4.2.1.17). Catalysed by enoyl-CoA hydratase: I2456_20785, I2456_18465, I2456_11240, I2456_08380; 3-hydroxyacyl-CoA dehydrogenase / enoyl-CoA hydratase / 3-hydroxybutyryl-CoA epimerase: I2456_22255.
(S)-3-Hydroxybutanoyl-CoA => Acetoacetyl-CoA. (S)-3-Hydroxybutanoyl-CoA + NAD+ <=> Acetoacetyl-CoA + NADH + H+ (R01975, EC 1.1.1.35). Catalysed by 3-hydroxyacyl-CoA dehydrogenase / enoyl-CoA hydratase / 3-hydroxybutyryl-CoA epimerase: I2456_22255.
Acetoacetyl-CoA => Acetyl-CoA. 2 Acetyl-CoA <=> CoA + Acetoacetyl-CoA (R00238, EC 2.3.1.16, 2.3.1.9). Catalysed by acetyl-CoA C-acetyltransferase: I2456_02865, I2456_13540, I2456_19125, I2456_19275, I2456_20770, I2456_21700, I2456_21955, I2456_22260, I2456_23775, I2456_25430, I2456_25555, I2456_25610.
5-Hydroxykynurenamine => 4,6-Dihydroxyquinoline. 5-Hydroxykynurenamine + H2O + Oxygen <=> 4,6-Dihydroxyquinoline + Ammonia + Hydrogen peroxide + H2O (R04908, EC 1.4.3.4). Catalysed by monoamine oxidase: I2456_07380, I2456_20455.
Serotonin => 5-Hydroxyindoleacetaldehyde. Serotonin + H2O + Oxygen <=> 5-Hydroxyindoleacetaldehyde + Ammonia + Hydrogen peroxide (R02908, EC 1.4.3.4). Catalysed by monoamine oxidase: I2456_07380, I2456_20455.
5-Hydroxyindoleacetaldehyde => 5-Hydroxyindoleacetate. 5-Hydroxyindoleacetaldehyde + NAD+ + H2O <=> 5-Hydroxyindoleacetate + H+ + NADH (R04903, EC 1.2.1.3). Catalysed by aldehyde dehydrogenase (NAD+): I2456_02065, I2456_02725, I2456_11680, I2456_18660, I2456_20000, I2456_20335, I2456_22450, I2456_25105.
Tryptamine => Indole-3-acetaldehyde. Tryptamine + H2O + Oxygen <=> Indole-3-acetaldehyde + Ammonia + Hydrogen peroxide (R02173, EC 1.4.3.4). Catalysed by monoamine oxidase: I2456_07380, I2456_20455.
